# Dca55125 targets

Organism: Dianthus caryophyllus
Source: PlantRegMap
Method: promoter scan with the factor's binding motif, no further support

Genes with the motif in their promoter (678):
Dca25196, Dca19331, Dca37135, Dca20470, Dca40888, Dca44620, Dca57258, Dca1541, Dca38513, Dca13195, Dca58322, Dca29031, Dca41059, Dca60549, Dca55885, Dca15554, Dca46288, Dca43745, Dca8968, Dca33263, Dca55844, Dca41794, Dca47884, Dca55814, Dca27884,
Dca26485, Dca34591, Dca32490, Dca38560, Dca30606, Dca41277, Dca27478, Dca30266, Dca37410, Dca14498, Dca16408, Dca27521, Dca12341, Dca54810, Dca30005, Dca33666, Dca20661, Dca6425, Dca32711, Dca42114, Dca45383, Dca56587, Dca23562, Dca56814, Dca30455,
Dca21529, Dca30582, Dca8204, Dca4689, Dca50073, Dca10925, Dca757, Dca11196, Dca5969, Dca48860, Dca61070, Dca13292, Dca13614, Dca36646, Dca27167, Dca2914, Dca58310, Dca50266, Dca22163, Dca34929, Dca8706, Dca10306, Dca17337, Dca42415, Dca36238,
Dca19403, Dca46242, Dca9883, Dca2389, Dca43723, Dca3243, Dca49534, Dca12305, Dca50429, Dca81, Dca1256, Dca59206, Dca31686, Dca18485, Dca61725, Dca32572, Dca57656, Dca31068, Dca49312, Dca51884, Dca28180, Dca8961, Dca51071, Dca46832, Dca62466,
Dca51522, Dca42105, Dca51108, Dca58042, Dca15991, Dca4344, Dca60940, Dca48138, Dca5909, Dca30745, Dca56479, Dca34050, Dca19805, Dca34242, Dca19609, Dca17423, Dca48103, Dca4522, Dca58497, Dca41199, Dca33444, Dca40690, Dca18471, Dca17640, Dca60203,
Dca14398, Dca27423, Dca25167, Dca52041, Dca48530, Dca50072, Dca798, Dca8941, Dca17834, Dca21629, Dca20683, Dca13043, Dca14863, Dca27351, Dca53224, Dca20615, Dca26206, Dca44581, Dca32172, Dca11803, Dca2430, Dca45721, Dca41388, Dca7183, Dca40085,
Dca18818, Dca32275, Dca57850, Dca36786, Dca7355, Dca11687, Dca33825, Dca41640, Dca28901, Dca22595, Dca8521, Dca49709, Dca3285, Dca19892, Dca44782, Dca17069, Dca9844, Dca17646, Dca32424, Dca45628, Dca56010, Dca26175, Dca38298, Dca19694, Dca54628,
Dca52782, Dca24034, Dca3205, Dca48100, Dca3865, Dca16564, Dca28904, Dca59089, Dca15099, Dca45568, Dca58663, Dca12911, Dca56554, Dca57085, Dca6177, Dca36454, Dca55941, Dca52986, Dca16232, Dca14788, Dca58816, Dca38524, Dca57588, Dca62124, Dca27290,
Dca62532, Dca44705, Dca43847, Dca28599, Dca1380, Dca33901, Dca7462, Dca6945, Dca43778, Dca51251, Dca19463, Dca1047, Dca33183, Dca53927, Dca58881, Dca32517, Dca18987, Dca52648, Dca8467, Dca42020, Dca26033, Dca49247, Dca27497, Dca19695, Dca18411,
Dca18051, Dca13481, Dca31292, Dca45838, Dca56307, Dca54540, Dca32403, Dca34229, Dca37643, Dca27472, Dca28592, Dca20232, Dca43568, Dca40023, Dca49963, Dca12729, Dca54239, Dca49917, Dca35816, Dca39244, Dca52773, Dca35866, Dca27621, Dca50256, Dca45718,
Dca19227, Dca41452, Dca53795, Dca53285, Dca49798, Dca27227, Dca6735, Dca12281, Dca27099, Dca40016, Dca4184, Dca56905, Dca54433, Dca14209, Dca46400, Dca17083, Dca29317, Dca17758, Dca62226, Dca21108, Dca38106, Dca33365, Dca44860, Dca34478, Dca8429,
Dca230, Dca56066, Dca33991, Dca32509, Dca43550, Dca19324, Dca57432, Dca15730, Dca50124, Dca16674, Dca30029, Dca32145, Dca50571, Dca40273, Dca29040, Dca32142, Dca57209, Dca33375, Dca23719, Dca10849, Dca45603, Dca58063, Dca32031, Dca40623, Dca38654,
Dca19662, Dca6124, Dca14056, Dca16138, Dca14388, Dca35844, Dca22644, Dca48842, Dca7447, Dca23655, Dca18, Dca36571, Dca282, Dca44001, Dca387, Dca46586, Dca1857, Dca43213, Dca3363, Dca19801, Dca28181, Dca9077, Dca52844, Dca44779, Dca15945,
Dca20160, Dca35342, Dca719, Dca50866, Dca5841, Dca20634, Dca40772, Dca42407, Dca39205, Dca35452, Dca3624, Dca16534, Dca55951, Dca62082, Dca23652, Dca47461, Dca58461, Dca907, Dca11644, Dca24352, Dca3957, Dca32582, Dca43700, Dca6005, Dca27083,
Dca45699, Dca24032, Dca41441, Dca3737, Dca1554, Dca34201, Dca51986, Dca29321, Dca27128, Dca5497, Dca19189, Dca37855, Dca17310, Dca31196, Dca59522, Dca41469, Dca34835, Dca41142, Dca23991, Dca26503, Dca15694, Dca6004, Dca60474, Dca46157, Dca58072,
Dca6595, Dca16270, Dca16063, Dca52374, Dca1885, Dca44621, Dca20857, Dca15307, Dca21000, Dca60135, Dca8215, Dca16235, Dca49608, Dca9920, Dca35975, Dca7638, Dca54533, Dca22762, Dca46108, Dca33551, Dca1012, Dca14881, Dca3431, Dca359, Dca57410,
Dca56075, Dca21169, Dca47687, Dca20663, Dca13153, Dca30002, Dca20772, Dca14452, Dca13731, Dca19782, Dca48104, Dca25602, Dca11957, Dca54200, Dca27434, Dca57657, Dca45107, Dca46362, Dca23184, Dca40804, Dca22868, Dca58625, Dca41860, Dca4227, Dca36237,
Dca6291, Dca17526, Dca51982, Dca12809, Dca23936, Dca42636, Dca17956, Dca17515, Dca49503, Dca1845, Dca30722, Dca13507, Dca56738, Dca41591, Dca56560, Dca61771, Dca33109, Dca56170, Dca57427, Dca62575, Dca8830, Dca62083, Dca56237, Dca21571, Dca15036,
Dca54830, Dca45707, Dca35735, Dca32605, Dca9680, Dca13447, Dca19279, Dca53423, Dca7948, Dca10591, Dca54150, Dca39726, Dca43358, Dca51995, Dca24558, Dca9055, Dca1156, Dca7775, Dca53996, Dca48934, Dca10294, Dca56917, Dca9138, Dca26098, Dca45039,
Dca9025, Dca3956, Dca27693, Dca31868, Dca19750, Dca13365, Dca56257, Dca18370, Dca4456, Dca19116, Dca8291, Dca41506, Dca20882, Dca28315, Dca31058, Dca15042, Dca57298, Dca41278, Dca14866, Dca5314, Dca32029, Dca22807, Dca35276, Dca36802, Dca11314,
Dca50347, Dca51229, Dca30173, Dca31989, Dca40020, Dca45950, Dca53990, Dca47580, Dca50730, Dca889, Dca55740, Dca10743, Dca8953, Dca39189, Dca61709, Dca34163, Dca21258, Dca14199, Dca24639, Dca26891, Dca54752, Dca6424, Dca60692, Dca20512, Dca11503,
Dca54648, Dca56718, Dca57856, Dca52891, Dca12, Dca59910, Dca33411, Dca50415, Dca53031, Dca2583, Dca14685, Dca23158, Dca53248, Dca518, Dca5267, Dca61206, Dca23677, Dca56369, Dca56377, Dca26293, Dca3007, Dca60592, Dca39321, Dca4009, Dca37197,
Dca15094, Dca33301, Dca26164, Dca55679, Dca49430, Dca14455, Dca14471, Dca33556, Dca46888, Dca42559, Dca43016, Dca43212, Dca43366, Dca28085, Dca41910, Dca26932, Dca34679, Dca18538, Dca61466, Dca55481, Dca15863, Dca41800, Dca49084, Dca33255, Dca28466,
Dca27141, Dca36873, Dca34932, Dca21875, Dca56114, Dca38461, Dca2314, Dca58658, Dca25108, Dca3490, Dca22291, Dca9195, Dca2432, Dca17731, Dca45237, Dca53055, Dca24081, Dca59271, Dca18819, Dca28325, Dca31377, Dca30287, Dca40510, Dca26187, Dca60714,
Dca32553, Dca33777, Dca42244, Dca29283, Dca35106, Dca12801, Dca40891, Dca7774, Dca12282, Dca37177, Dca23383, Dca50294, Dca29936, Dca20390, Dca21342, Dca43160, Dca44215, Dca50774, Dca29279, Dca7070, Dca24768, Dca27569, Dca59364, Dca54724, Dca14454,
Dca51356, Dca48207, Dca41280, Dca1128, Dca4194, Dca19392, Dca18954, Dca23536, Dca467, Dca51485, Dca55300, Dca5678, Dca56085, Dca17037, Dca25236, Dca51416, Dca47618, Dca8776, Dca20198, Dca22265, Dca23254, Dca56934, Dca29935, Dca37214, Dca23450,
Dca56585, Dca44781, Dca17328, Dca21976, Dca20866, Dca37603, Dca50434, Dca51830, Dca16109, Dca8403, Dca26067, Dca11211, Dca29280, Dca44894, Dca4964, Dca48451, Dca60224, Dca9910, Dca26257, Dca57829, Dca55499, Dca3617, Dca26309, Dca34930, Dca26132,
Dca35316, Dca4025, Dca19447
